Amino sugar and nucleotide sugar metabolism - Corvus brachyrhynchos (American crow)
KEGG pathway cbrc00520
Organism: Corvus brachyrhynchos (American crow) (Eukaryotes > Animals > Birds > Passeriformes)
Derived from the reference map by orthology, which does not show that the pathway is active here.
Class: Metabolism > Glycan biosynthesis and metabolism

## UDP-GlcNAc biosynthesis, eukaryotes, Fru-6P => UDP-GlcNAc (module M00892, complete in this genome)
1. D-Fructose 6-phosphate => D-Glucosamine 6-phosphate. L-Glutamine + D-Fructose 6-phosphate <=> L-Glutamate + D-Glucosamine 6-phosphate (R00768, EC 2.6.1.16). Catalysed by glutamine---fructose-6-phosphate transaminase (isomerizing): GFPT2 (103611512), GFPT1 (103622609).
2. D-Glucosamine 6-phosphate => N-Acetyl-D-glucosamine 6-phosphate. Acetyl-CoA + D-Glucosamine 6-phosphate <=> CoA + N-Acetyl-D-glucosamine 6-phosphate (R02058, EC 2.3.1.4). Catalysed by glucosamine-phosphate N-acetyltransferase: GNPNAT1 (103618850).
3. N-Acetyl-D-glucosamine 6-phosphate <=> N-Acetyl-alpha-D-glucosamine 1-phosphate (R08193, EC 5.4.2.3). Catalysed by phosphoacetylglucosamine mutase: PGM3 (103621417).
4. N-Acetyl-alpha-D-glucosamine 1-phosphate => UDP-N-acetyl-alpha-D-glucosamine. UTP + N-Acetyl-alpha-D-glucosamine 1-phosphate <=> Diphosphate + UDP-N-acetyl-alpha-D-glucosamine (R00416, EC 2.7.7.23). Catalysed by UDP-N-acetylglucosamine/UDP-N-acetylgalactosamine diphosphorylase: UAP1 (103612737).

## UDP-Glc biosynthesis, Glc => UDP-Glc (module M00549, complete in this genome)
1. alpha-D-Glucose => alpha-D-Glucose 6-phosphate. ATP + alpha-D-Glucose <=> ADP + alpha-D-Glucose 6-phosphate (R01786, EC 2.7.1.1, 2.7.1.2). Catalysed by hexokinase: HK3 (103611551), HK2 (103622612), HK1 (103623619), 103623620; glucokinase: GCK (103620169).
2. alpha-D-Glucose 6-phosphate <=> D-Glucose 1-phosphate. D-Glucose 1-phosphate <=> alpha-D-Glucose 6-phosphate (R00959, EC 5.4.2.2). Catalysed by phosphoglucomutase: PGM1 (103621548); phosphoglucomutase / phosphopentomutase: PGM2 (103622425).
3. D-Glucose 1-phosphate <=> UDP-glucose. UTP + D-Glucose 1-phosphate <=> Diphosphate + UDP-glucose (R00289, EC 2.7.7.9). Catalysed by UTP--glucose-1-phosphate uridylyltransferase: UGP2 (103625012).

## GDP-Man biosynthesis, Man => GDP-Man (module M01015, complete in this genome)
1. D-Mannose => D-Mannose 6-phosphate. ATP + D-Mannose <=> ADP + D-Mannose 6-phosphate (R01326, EC 2.7.1.1). Catalysed by hexokinase: HK3, HK2, HK1, 103623620.
2. D-Mannose 6-phosphate <=> D-Mannose 1-phosphate (R01818, EC 5.4.2.8). Catalysed by phosphomannomutase: PMM2 (103615348), PMM1 (103618116).
3. D-Mannose 1-phosphate <=> GDP-mannose. GTP + D-Mannose 1-phosphate <=> Diphosphate + GDP-mannose (R00885, EC 2.7.7.13). Catalysed by mannose-1-phosphate guanylyltransferase: GMPPA (103611170), GMPPB (103614347).

## UDP-Gal biosynthesis, Gal => UDP-Gal (module M00554, complete in this genome)
1. alpha-D-Galactose => alpha-D-Galactose 1-phosphate. ATP + alpha-D-Galactose <=> ADP + alpha-D-Galactose 1-phosphate (R01092, EC 2.7.1.6). Catalysed by galactokinase: GALK1 (103621777).
2. alpha-D-Galactose 1-phosphate <=> UDP-alpha-D-galactose. UDP-glucose + alpha-D-Galactose 1-phosphate <=> D-Glucose 1-phosphate + UDP-alpha-D-galactose (R00955, EC 2.7.7.12). Catalysed by UDPglucose--hexose-1-phosphate uridylyltransferase: GALT (103623858).

## GDP-L-Fuc biosynthesis, L-Fuc => GDP-L-Fuc (module M01001, complete in this genome)
1. L-Fucose => L-Fucose 1-phosphate. ATP + L-Fucose <=> ADP + L-Fucose 1-phosphate (R03161, EC 2.7.1.52). Catalysed by fucokinase: FCSK (103620284).
2. L-Fucose 1-phosphate <=> GDP-L-fucose. GTP + L-Fucose 1-phosphate <=> Diphosphate + GDP-L-fucose (R01951, EC 2.7.7.30). Catalysed by fucose-1-phosphate guanylyltransferase: FPGT (103612913).

## UDP-Xyl/L-Ara biosynthesis, UDP-Glc => UDP-Xyl => UDP-L-Ala (module M00997, partly present)
1. UDP-glucose => UDP-glucuronate. UDP-glucose + H2O + 2 NAD+ <=> UDP-glucuronate + 2 NADH + 2 H+ (R00286, EC 1.1.1.22). Catalysed by UDPglucose 6-dehydrogenase: UGDH (103622434).
2. UDP-glucuronate => UDP-D-xylose. UDP-glucuronate <=> UDP-D-xylose + CO2 (R01384, EC 4.1.1.35). Catalysed by UDP-glucuronate decarboxylase: UXS1 (103617538).
3. UDP-D-xylose <=> UDP-L-arabinose. Reaction R01473. No gene is listed for this step.

## Further reactions
N-Acetyl-alpha-D-galactosamine 1-phosphate <=> UDP-N-acetyl-D-galactosamine. UTP + N-Acetyl-alpha-D-galactosamine 1-phosphate <=> Diphosphate + UDP-N-acetyl-D-galactosamine (R10183, EC 2.7.7.83). Catalysed by UDP-N-acetylglucosamine/UDP-N-acetylgalactosamine diphosphorylase: UAP1.
D-Fructose 6-phosphate <=> D-Mannose 6-phosphate. D-Mannose 6-phosphate <=> D-Fructose 6-phosphate (R00772, EC 5.3.1.8). Catalysed by mannose-6-phosphate isomerase: MPI (103622918).
UDP-glucose <=> UDP-alpha-D-galactose (R00291, EC 5.1.3.2). Catalysed by UDP-glucose 4-epimerase: GALE (103616831).
D-Glucosamine 6-phosphate => D-Fructose 6-phosphate. D-Glucosamine 6-phosphate + H2O <=> D-Fructose 6-phosphate + Ammonia (R00765, EC 3.5.99.6). Catalysed by glucosamine-6-phosphate deaminase: GNPDA1 (103611493), GNPDA2 (103622449).
Chitin => N-Acetyl-D-glucosamine. Chitin + H2O <=> N-Acetyl-D-glucosamine + Chitin (R01206, EC 3.2.1.14). Catalysed by chitinase: 103625375, 103625376.
N-Acetyl-D-mannosamine => N-Acetyl-D-mannosamine 6-phosphate. ATP + N-Acetyl-D-mannosamine <=> ADP + N-Acetyl-D-mannosamine 6-phosphate (R02705, EC 2.7.1.60). Catalysed by bifunctional UDP-N-acetylglucosamine 2-epimerase / N-acetylmannosamine kinase: GNE (103616383).
N-Acetyl-D-glucosamine 6-phosphate => D-Glucosamine 6-phosphate. N-Acetyl-D-glucosamine 6-phosphate + H2O <=> D-Glucosamine 6-phosphate + Acetate (R02059, EC 3.5.1.25). Catalysed by N-acetylglucosamine-6-phosphate deacetylase: AMDHD2 (103623322).
D-Glucosamine => D-Glucosamine 6-phosphate. ATP + D-Glucosamine <=> ADP + D-Glucosamine 6-phosphate (R01961, EC 2.7.1.1). Catalysed by hexokinase: HK3, HK2, HK1, 103623620.
Chitin => Chitobiose. Chitin + H2O <=> Chitobiose + Chitin (R02334, EC 3.2.1.14). Catalysed by chitinase: 103625375, 103625376.
Chitobiose => N-Acetyl-D-glucosamine. Chitobiose + H2O <=> 2 N-Acetyl-D-glucosamine (R00022, EC 3.2.1.52). Catalysed by hexosaminidase: HEXA (103613485), HEXB (103620045).
alpha-D-Glucose 6-phosphate <=> beta-D-Fructose 6-phosphate (R02740, EC 5.3.1.9). Catalysed by glucose-6-phosphate isomerase: GPI (103617228).
alpha-D-Glucose 6-phosphate <=> D-Fructose 6-phosphate (R13199, EC 5.3.1.9). Catalysed by glucose-6-phosphate isomerase: GPI.
D-Fructose => D-Fructose 6-phosphate. ATP + D-Fructose <=> ADP + D-Fructose 6-phosphate (R00760, EC 2.7.1.1). Catalysed by hexokinase: HK3, HK2, HK1, 103623620.
N-Acetyl-D-galactosamine => N-Acetyl-alpha-D-galactosamine 1-phosphate. N-Acetyl-D-galactosamine + ATP <=> N-Acetyl-alpha-D-galactosamine 1-phosphate + ADP (R08967, EC 2.7.1.157). Catalysed by N-acetylgalactosamine kinase: GALK2 (103621263).

## Modules complete in this genome
UDP-Glc biosynthesis, Glc => UDP-Glc (M00549)
UDP-Gal biosynthesis, Gal => UDP-Gal (M00554)
UDP-GlcNAc biosynthesis, eukaryotes, Fru-6P => UDP-GlcNAc (M00892)
GDP-Man biosynthesis, Man => GDP-Man (M01015)
GDP-L-Fuc biosynthesis, L-Fuc => GDP-L-Fuc (M01001)
GDP-Man biosynthesis, Fru-6P => GDP-Man (M01000)
